Exchange and demand reactions in Candidatus Nanoperiomorbus periodonticus
Subsystem of 2080845.3 (emmamglass/ProbioticsAndWomensHealth), a genome-scale metabolic model of Candidatus Nanoperiomorbus periodonticus. It holds 52 reactions.

Boundary reactions, extracellular, both ways: L-Proline; D-Ribose; Folate; Phosphate; Sulfate; K+; Deoxycytidine; Ca2+; Deoxyadenosine; PAN; L-Histidine; L-Methionine; D-Fructose; BIOT; Nitrite; Oxalate; Nitrate; Thiamin; L-Valine; Cl-; Co2+; L-Phenylalanine; L-Alanine; L-Cysteine; Nicotinamide; L-Leucine; Pyridoxol; L-Asparagine; Fe2+; Citrulline; Formate; Na+; L-Tyrosine; Riboflavin; Mg; Trithionate; Mn2+; H2O; L-Tryptophan; H+; Menaquinol 8; L-Arginine; L-Aspartate; L-Glutamine; L-Glutamate; Glycine; L-Isoleucine; L-Lysine; L-Serine; L-Threonine; D-Glucose.
Boundary reactions, cytosol, leaves the system: Biomass.